Ascorbate and aldarate metabolism - Halomonas litopenaei
KEGG pathway hlb00053
Organism: Halomonas litopenaei (Prokaryotes > Bacteria > other Gammaproteobacteria > Halomonas)
The steps and any description are KEGG's general ones. This genome's genes are matched to them by orthology.
Only part of this genome's gene assignments is listed here.
Class: Metabolism > Carbohydrate metabolism

Reactions
  5-Dehydro-4-deoxy-D-glucarate <=> 2,5-Dioxopentanoate. 5-Dehydro-4-deoxy-D-glucarate <=> 2,5-Dioxopentanoate + H2O + CO2 (R02279, EC 4.2.1.41). Catalysed by 5-dehydro-4-deoxyglucarate dehydratase: kdgD (ACS8MR_05010).
